Glutamate metabolism in Nevskia ramosa DSM 11499
Subsystem of AGORA2 Nevskia ramosa DSM 11499, a genome-scale metabolic model of Nevskia ramosa DSM 11499, version 2.01. It holds 7 reactions and 8 genes.
Reactions are grouped by the subsystem they have in other AGORA2 strains.

reaction | equation | compartment | EC | gene rule | PMID
GLUR: glutamate racemase | D-Glutamate ⇌ L-glutamate | cytoplasm | 5.1.1.3 | g.207204.CDS.2016 or g.207204.CDS.2554 | -
GLNS: Glutamine Synthetase | ATP + L-glutamate + Ammonium → ADP + L-glutamine + H+ + phosphate | cytoplasm | 6.3.1.2 | g.207204.CDS.1589 | -
GLUN: glutaminase | L-glutamine + H2O → L-glutamate + Ammonium | cytoplasm | 1.4.1.13, 1.4.7.1, 3.5.1.2, 3.5.1.38, 4.3.3.6, 6.3.4.2, 6.3.5.2, 6.3.5.4, 6.3.5.5 | g.207204.CDS.3843 | -
GLUDxi: glutamate dehydrogenase (NAD) | L-glutamate + H2O + NAD+ → 2-Oxoglutarate + H+ + NADH + Ammonium | cytoplasm | 1.4.1.4 | g.207204.CDS.2812 | -
GLUOX: L-Glutamate:NADP+ oxidoreductase (transaminating) | 2 L-glutamate + NADP+ ⇌ 2-Oxoglutarate + L-glutamine + H+ + NADPH | cytoplasm | 1.4.1.13 | g.207204.CDS.1552 and g.207204.CDS.1352 | -
P5CD: 1-pyrroline-5-carboxylate dehydrogenase | 1-Pyrroline-5-carboxylate + 2 H2O + NAD+ → L-glutamate + H+ + NADH | cytoplasm | 1.5.1.12 | g.207204.CDS.3381 | -
PUTA3: 1-pyrroline-5-carboxylate dehydrogenase | L-Glutamate 5-semialdehyde + H2O + NAD+ → L-glutamate + 2 H+ + NADH | cytoplasm | 1.5.1.12 | g.207204.CDS.3381 | -

Genes: g.207204.CDS.1589, g.207204.CDS.2812, g.207204.CDS.3843, g.207204.CDS.1552, g.207204.CDS.1352, g.207204.CDS.2016, g.207204.CDS.2554, g.207204.CDS.3381